L-cysteine biosynthesis in Nitratireductor basaltis

Class: Amino-acid biosynthesis. Proteins placed by automatic annotation (unreviewed entries).

Sub-pathway: L-cysteine from L-serine
Step 1 of 2: serine O-acetyltransferase (EC 2.3.1.30). Genes: EL18_01083 (A0A084UAR9)
  L-serine + acetyl-CoA = O-acetyl-L-serine + CoA [RHEA:24560]
